Protein lipoylation via exogenous pathway in Anabas testudineus

Class: Protein modification. Proteins placed by automatic annotation (unreviewed entries).

Other members. Genes: LIPT1 (A0A3Q1HL88)
